L-valine biosynthesis in Alteromonas genovensis

Class: Amino-acid biosynthesis. Proteins placed by automatic annotation (unreviewed entries).

Sub-pathway: L-valine from pyruvate
Step 1 of 4: acetolactate synthase (EC 2.2.1.6). Genes: ilvN (GTQ48_12400, A0A6N9TGN1), GTQ48_12405 (A0A6N9TGQ3)
  2 pyruvate + H(+) = (2S)-2-acetolactate + CO2 [RHEA:25249]
Step 2 of 4: ketol-acid reductoisomerase (NADP(+)) (EC 1.1.1.86); ketol-acid reductoisomerase [NAD(P)(+)] (EC 1.1.1.383). Genes: ilvC (GTQ48_16420, A0A6N9TKU2)
  (2R)-2,3-dihydroxy-3-methylbutanoate + NADP(+) = (2S)-2-acetolactate + NADPH + H(+) [RHEA:22068]
Step 3 of 4: dihydroxy-acid dehydratase (EC 4.2.1.9). Genes: ilvD (GTQ48_16440, A0A6N9TMN0)
  (2R,3R)-2,3-dihydroxy-3-methylpentanoate = (S)-3-methyl-2-oxopentanoate + H2O [RHEA:27694]
  (2R)-2,3-dihydroxy-3-methylbutanoate = 3-methyl-2-oxobutanoate + H2O [RHEA:24809]
Step 4 of 4: branched-chain-amino-acid transaminase (EC 2.6.1.42). Genes: GTQ48_02830 (A0A6N9TG06)
  L-valine + 2-oxoglutarate = 3-methyl-2-oxobutanoate + L-glutamate [RHEA:24813]
  L-isoleucine + 2-oxoglutarate = (S)-3-methyl-2-oxopentanoate + L-glutamate [RHEA:24801]
  L-leucine + 2-oxoglutarate = 4-methyl-2-oxopentanoate + L-glutamate [RHEA:18321]
